MapMan bin: Cell cycle organisation > DNA replication > preinitiation > MCM replicative DNA helicase complex > component MCM7
Species: Cardamine hirsuta
Database: MapMan bin assignment (PLAZA 5.0)
Identifier: 13.2.1.2.6
Parent bin: Cell cycle organisation > DNA replication > preinitiation > MCM replicative DNA helicase complex

Genes assigned to this bin (1):
- CARHR249620
